Gluconeogenesis in Candidatus Liberibacter americanus str. Sao Paulo

Class: Carbohydrate biosynthesis. Proteins placed by automatic annotation (unreviewed entries).

Member: triose-phosphate isomerase (EC 5.3.1.1). Genes: tpiA (lam_835, U6B528)
  D-glyceraldehyde 3-phosphate = dihydroxyacetone phosphate [RHEA:18585]
Member: phosphoenolpyruvate carboxykinase (ATP) (EC 4.1.1.49). Genes: pckA (lam_129, U6B4E3)
  oxaloacetate + ATP = phosphoenolpyruvate + ADP + CO2 [RHEA:18617]
